Malonyl-CoA biosynthesis in Pseudomonas cremoricolorata

Class: Lipid metabolism. Proteins placed by automatic annotation (unreviewed entries).

Sub-pathway: malonyl-CoA from acetyl-CoA
Step 1 of 1: biotin carboxylase (EC 6.3.4.14). Genes: LK03_08555 (A0A089WJ38)
  N(6)-biotinyl-L-lysyl-[protein] + hydrogencarbonate + ATP = N(6)-carboxybiotinyl-L-lysyl-[protein] + ADP + phosphate + H(+) [RHEA:13501]
Step 1 of 1: acetyl-CoA carboxytransferase (EC 2.1.3.15). Genes: accA (LK03_11010, A0A089WRI2), accD (LK03_20740, A0A089WSF8)
  N(6)-carboxybiotinyl-L-lysyl-[protein] + acetyl-CoA = N(6)-biotinyl-L-lysyl-[protein] + malonyl-CoA [RHEA:54728]
